L-proline degradation into L-glutamate in Rhizobium altiplani

Class: Amino-acid degradation. Proteins placed by automatic annotation (unreviewed entries).

Sub-pathway: L-glutamate from L-proline
Step 2 of 2: L-glutamate gamma-semialdehyde dehydrogenase (EC 1.2.1.88); proline dehydrogenase (EC 1.5.5.2). Genes: putA (AS026_26375, A0A109J0X6)
  L-glutamate 5-semialdehyde + NAD(+) + H2O = L-glutamate + NADH + 2 H(+) [RHEA:30235]
  L-proline + a quinone = (S)-1-pyrroline-5-carboxylate + a quinol + H(+) [RHEA:23784]
